# Protein homeostasis > ubiquitin-proteasome system > membrane-associated protein degradation > chloroplast-associated protein degradation (CHLORAD) > protein retrotranslocase (SP2)

Organism: Petunia axillaris
Source: MapMan bin assignment (PLAZA 5.0)

Genes assigned to this bin (1):
- Peaxi162Scf00429g00124

Identifier: 19.2.4.3.2
Parent bin: Protein homeostasis > ubiquitin-proteasome system > membrane-associated protein degradation > chloroplast-associated protein degradation (CHLORAD)
